# Fatty acid degradation - Parelusimicrobium proximum
KEGG pathway pprx00071
Organism: Parelusimicrobium proximum (Prokaryotes > Bacteria > Elusimicrobiota > Parelusimicrobium)
Projected from a reference pathway through KEGG orthologs, so not all of it need apply to this organism.
Only part of this genome's gene assignments is listed here.
Class: Metabolism > Lipid metabolism

Reactions
* Hexadecanoic acid <=> Palmitoyl-CoA. ATP + Hexadecanoic acid + CoA <=> AMP + Palmitoyl-CoA + Diphosphate (R01280, EC 6.2.1.3). Catalysed by long-chain-fatty-acid---CoA ligase: Dip518_000475.

Modules complete in this genome
* beta-Oxidation, acyl-CoA synthesis (M00086)
